Pathway: Motor proteins - Kwoniella pini
KEGG pathway kpin04814
Organism: Kwoniella pini (Eukaryotes > Fungi > Basidiomycetes > Tremellomycetes)
Projected from a reference pathway through KEGG orthologs, so not all of it need apply to this organism.
Class: Cellular Processes > Cell motility

[Genes]
- I206_106984 (30173842): (RefSeq) uncharacterized protein [K10413]
- I206_106135 (30173329): (RefSeq) uncharacterized protein [K10415]
- I206_101240 (30168451): (RefSeq) uncharacterized protein [K10416]
- I206_106871 (30173952): (RefSeq) uncharacterized protein [K10418]
- I206_106954 (30173873): (RefSeq) uncharacterized protein [K10419]
- I206_104772 (30170680): (RefSeq) uncharacterized protein [K04648]
- I206_102736 (30171460): (RefSeq) uncharacterized protein [K10426]
- I206_104019 (30172775): (RefSeq) uncharacterized protein [K10427]
- I206_103507 (30169858): (RefSeq) uncharacterized protein [K10428]
- I206_104308 (30172484): (RefSeq) actin-2 [K16575]
- I206_107453 (30174151): (RefSeq) uncharacterized protein [K16576]
- I206_103232 (30170131): (RefSeq) uncharacterized protein [K10364]
- I206_103213 (30170151): (RefSeq) uncharacterized protein [K10365]
- I206_105564 (30171902): (RefSeq) uncharacterized protein [K16536]
- I206_103351 (30170012): (RefSeq) tubulin alpha-1A chain [K07374]
- I206_100233 (30169461): (RefSeq) tubulin beta chain [K07375]
- I206_100693 (30169001): (RefSeq) tubulin gamma chain [K10389]
- I206_103643 (30169723): (RefSeq) uncharacterized protein [K10396; EC 5.6.1.3]
- I206_106556 (30175922): (RefSeq) uncharacterized protein [K10392]
- I206_105233 (30172227): (RefSeq) uncharacterized protein [K10398]
- I206_105714 (30171752): (RefSeq) uncharacterized protein [K10402]
- I206_105080 (30170989): (RefSeq) uncharacterized protein [K11498]
- I206_104093 (30172700): (RefSeq) uncharacterized protein [K11498]
- I206_103451 (30169915): (RefSeq) uncharacterized protein [K10403]
- I206_107067 (30173758): (RefSeq) uncharacterized protein [K10405; EC 5.6.1.4]
- I206_103924 (30172872): (RefSeq) myosin-1 [K10356]
- I206_101567 (30174832): (RefSeq) uncharacterized protein [K10357]
- I206_102524 (30171244): (RefSeq) uncharacterized protein [K10352]
- I206_105536 (30171931): (RefSeq) uncharacterized protein [K12757]
- I206_101215 (30168477): (RefSeq) actin [K05692]
- I206_107121 (30173704): (RefSeq) uncharacterized protein [K17945]
